Putrescine biosynthesis I

Organism: Oryza glaberrima
Source: Plant Reactome R-OGL-1119447; GO: obsolete putrescine biosynthetic process from arginine (GO:0033388)

Inferred computationally, by protein orthology, from the curated rice pathway; names of forms and residue numbers follow that pathway's proteins.

Parent pathway: Amine and polyamine biosynthesis

Steps:

Reaction 1: Arginine decarboxylase
Inputs: L-Arg
Outputs: CO2 + AGM
Takes place in: cytosol
Catalyst: arginine decarboxylase, arginine decarboxylase activity (EC 4.1.1.19)
Where:
  L-Arg = L-argininium(1+)
  AGM = agmatinium(2+)
  arginine decarboxylase = any of LOC127776595, LOC127769845
Leads on, in another pathway, to: Agmatine deiminase (in Putrescine biosynthesis II)

Members (2): LOC127769845, LOC127776595